Organism: Oryza sativa ssp. indica
Source: MapMan bin assignment (PLAZA 5.0)

Genes assigned to this bin (5):
OsR498G0815633900.01 OsR498G0407816800.01 OsR498G1018061500.01 OsR498G0714692000.01 OsR498G0204929400.01

MapMan bin: Cytoskeleton organisation > microfilament network > actin polymerisation > formin actin filament elongation factor activities > group-II formin
Identifier: 20.2.2.6.2
Parent bin: Cytoskeleton organisation > microfilament network > actin polymerisation > formin actin filament elongation factor activities
